Putrescine degradation in Gasterosteus aculeatus aculeatus

Class: Amine and polyamine degradation. Proteins placed by automatic annotation (unreviewed entries).

Sub-pathway: N-acetylputrescine from putrescine
Step 1 of 1: diamine N-acetyltransferase (EC 2.3.1.57). Genes: ENSGACG00000012745.2 (G3PGZ7)
  an alkane-alpha,omega-diamine + acetyl-CoA = an N-acetylalkane-alpha,omega-diamine + CoA + H(+) [RHEA:11116]
  spermidine + acetyl-CoA = N(1)-acetylspermidine + CoA + H(+) [RHEA:28150]
  spermine + acetyl-CoA = N(1)-acetylspermine + CoA + H(+) [RHEA:33099]
